Protein processing in endoplasmic reticulum - Eucalyptus grandis (rose gum)
KEGG pathway egr04141
Organism: Eucalyptus grandis (rose gum) (Eukaryotes > Plants > Eudicots > Myrtle family)
Derived from the reference map by orthology, which does not show that the pathway is active here.
Class: Genetic Information Processing > Folding, sorting and degradation

The endoplasmic reticulum (ER) is a subcellular organelle where proteins are folded with the help of lumenal chaperones. Newly synthesized peptides enter the ER via the sec61 pore and are glycosylated. Correctly folded proteins are packaged into transport vesicles that shuttle them to the Golgi complex. Misfolded proteins are retained within the ER lumen in complex with molecular chaperones. Proteins that are terminally misfolded bind to BiP and are directed toward degradation through the proteasome in a process called ER-associated degradation (ERAD). Accumulation of misfolded proteins in the ER causes ER stress and activates a signaling pathway called the unfolded protein response (UPR). In certain severe situations, however, the protective mechanisms activated by the UPR are not sufficient to restore normal ER function and cells die by apoptosis.

Interactions and regulation (reference wiring, genes placed by orthology)
* Key: -> activation, -| inhibition, => induced expression, =| repressed expression, --- binding, -+- dissociation, ..> indirect effect, -/- lost interaction, ... state change.
* 104424675 [SEC13]/104422580 [SEC13]/104454584 [SEC31] --- 104414581 [SEC23] group (104414581 [SEC23], 104441302 [SEC23], 104418457 [SEC23], 104432958 [SEC24], 104440894 [SEC24]); 104451348 [SAR1] group (104451348 [SAR1], 104452002 [SAR1], 104452018 [SAR1], 104452134 [SAR1], 104450140 [SAR1], 104441935 [SAR1], 104441759 [SAR1], 104449392 [SAR1], 104452029 [SAR1], 104456708 [SAR1], 104430277 [SAR1], 104415226 [SAR1], 104426816 [SAR1], 120295256 [SAR1])
* 104423533 [PREB]/104453711 [PREB]/104454125 [PREB] -> 104451348 [SAR1] group
* 104450030 [ERO1L]/104440773 [ERO1L] -> 104432871 [PDIA1] group (104432871 [PDIA1], 104437343 [PDIA1], 104450929 [PDIA1], 104449878 [PDIA1], 104426806 [PDIA6], 104424708 [PDIA6])
* 104435278 [BCAP31] group (104435278 [BCAP31], 104450251 [BCAP31], 104456529 [BCAP31], 104445699 [BCAP31], 120288368 [BCAP31]) --- the complex of 104418913 [SSR1]/104419110 [SSR2] + 104437456 [SEC61A] group (104437456 [SEC61A], 104450102 [SEC61A], 104448553 [SEC61A], 104447337 [SEC61A], 104456011 [SEC61B], 104442277 [SEC61B], 104421678 [SEC61B], 104416847 [SEC61G], 104426155 [SEC61G])
* 104414321 [UBXN1_4] group (104414321 [UBXN1_4], 104444551 [UBXN1_4], 104453667 [UBXN6], 120295281 [UBXN6], 104435092 [NSFL1C], 104445677 [NSFL1C]) --- 104425081 [VCP]/104425078 [VCP]/104417839 [VCP]
* 104426715 [NPLOC4] --- 104425081 [VCP]/104425078 [VCP]/104417839 [VCP]; 104453384 [UFD1]

Genes
* 104437456: preprotein translocase subunit SCY1, chloroplastic [K10956]
* 104450102: protein transport protein Sec61 subunit alpha [K10956]
* 104448553: protein transport protein Sec61 subunit alpha [K10956]
* 104447337: protein transport protein Sec61 subunit alpha [K10956]
* 104456011: protein transport protein Sec61 subunit beta [K09481]
* 104442277: protein transport protein Sec61 subunit beta [K09481]
* 104421678: protein transport protein Sec61 subunit beta [K09481]
* 104416847: protein transport protein Sec61 subunit gamma [K07342]
* 104426155: protein transport protein Sec61 subunit gamma [K07342]
* 104421511: uncharacterized protein LOC104421511 isoform X1 [K12275]
* 120294092: dnaJ protein ERDJ2A-like [K09540]
* 104448949: dolichyl-diphosphooligosaccharide--protein glycosyltransferase subunit 1A [K12666]
* 104454222: dolichyl-diphosphooligosaccharide--protein glycosyltransferase subunit 1B [K12666]
* 104426567: dolichyl-diphosphooligosaccharide--protein glycosyltransferase subunit 2 [K12667]
* 104456463: dolichyl-diphosphooligosaccharide--protein glycosyltransferase subunit DAD1 [K12668]
* 104453501: dolichyl-diphosphooligosaccharide--protein glycosyltransferase 48 kDa subunit [K12670]
* 104425874: LOW QUALITY PROTEIN: dolichyl-diphosphooligosaccharide--protein glycosyltransferase subunit STT3B [K07151; EC 2.4.99.18]
* 104436577: dolichyl-diphosphooligosaccharide--protein glycosyltransferase subunit STT3A [K07151; EC 2.4.99.18]
* 104445743: probable dolichyl-diphosphooligosaccharide--protein glycosyltransferase subunit 3B [K19478]
* 104435906: oligosaccharyltransferase complex subunit OSTC [K26501]
* 104436484: transmembrane protein 258 [K26502]
* 104438325: transmembrane protein 258-like [K26502]
* 120291217: transmembrane protein 258-like [K26502]
* 104433660: LOW QUALITY PROTEIN: mannosyl-oligosaccharide glucosidase GCS1 [K01228; EC 3.2.1.106]
* 120290836: LOW QUALITY PROTEIN: mannosyl-oligosaccharide glucosidase GCS1 [K01228; EC 3.2.1.106]
* 104436750: heat shock 70 kDa protein 17 [K09486]
* 104444086: endoplasmic reticulum chaperone BiP [K09490; EC 5.6.1.10]
* 104429945: LOW QUALITY PROTEIN: heat shock 70 kDa protein BIP1 [K09490; EC 5.6.1.10]
* 104417707: LOW QUALITY PROTEIN: luminal-binding protein 5 [K09490; EC 5.6.1.10]
* 104426807: dnaJ protein ERDJ3B [K09517]
* 104426550: dnaJ protein P58IPK homolog isoform X1 [K09523]
* 104434674: heat shock protein 90-6, mitochondrial [K09487]
* 104433348: heat shock protein 90-5, chloroplastic [K09487]
* 104456658: endoplasmin homolog [K09487]
* 104418062: probable glucan 1,3-alpha-glucosidase [K05546; EC 3.2.1.207]
* 104433757: glucosidase 2 subunit beta [K08288]
* 104422269: LOW QUALITY PROTEIN: glucosidase 2 subunit beta [K08288]
* 104433743: calnexin homolog [K08054]
* 104433742: calnexin homolog [K08054]
* 104447947: calreticulin-3 [K08057]
* 104426918: calreticulin-3 [K08057]
* 104428253: calreticulin [K08057]
* 104414665: calreticulin [K08057]
* 104450686: mannosyl-oligosaccharide 1,2-alpha-mannosidase MNS1 [K01230; EC 3.2.1.113]
* 104440790: mannosyl-oligosaccharide 1,2-alpha-mannosidase MNS3 [K23741; EC 3.2.1.209]
* 104423533: LOW QUALITY PROTEIN: SEC12-like protein 1 [K14003]
* 104453711: SEC12-like protein 2 [K14003]
* 104454125: LOW QUALITY PROTEIN: SEC12-like protein 1 [K14003]
* 104451348: GTP-binding protein SAR1A [K07953; EC 3.6.5.-]
* 104452002: GTP-binding protein SAR1A isoform X1 [K07953; EC 3.6.5.-]
* 104452018: GTP-binding protein SAR1A-like [K07953; EC 3.6.5.-]
* 104452134: GTP-binding protein SAR1B isoform X1 [K07953; EC 3.6.5.-]
* 104450140: GTP-binding protein SAR1A [K07953; EC 3.6.5.-]
* 104441935: LOW QUALITY PROTEIN: GTP-binding protein SAR1A [K07953; EC 3.6.5.-]
* 104441759: LOW QUALITY PROTEIN: GTP-binding protein SAR1A [K07953; EC 3.6.5.-]
* 104449392: GTP-binding protein SAR1A [K07953; EC 3.6.5.-]
* 104452029: LOW QUALITY PROTEIN: GTP-binding protein SAR1A [K07953; EC 3.6.5.-]
* 104456708: GTP-binding protein SAR1A [K07953; EC 3.6.5.-]
* 104430277: LOW QUALITY PROTEIN: GTP-binding protein SAR1A [K07953; EC 3.6.5.-]
* 104415226: GTP-binding protein SAR1A [K07953; EC 3.6.5.-]
* 104426816: GTP-binding protein SAR1A [K07953; EC 3.6.5.-]
* 120295256: GTP-binding protein SAR1A-like [K07953; EC 3.6.5.-]
* 104424675: protein transport protein SEC13 homolog B [K14004]
* 104422580: protein transport protein SEC13 homolog B [K14004]
* 104454584: protein transport protein SEC31 homolog B isoform X1 [K14005]
* 104414581: LOW QUALITY PROTEIN: protein transport protein Sec23A [K14006]
* 104441302: LOW QUALITY PROTEIN: protein transport protein SEC23 [K14006]
* 104418457: protein transport protein SEC23 [K14006]
* 104432958: protein transport protein Sec24-like At4g32640 [K14007]
* 104440894: protein transport protein Sec24-like At3g07100 [K14007]
* 104419973: UDP-glucose:glycoprotein glucosyltransferase [K11718; EC 2.4.1.-]
* 104418312: alpha-mannosidase I MNS5 isoform X1 [K10084]
* 104456139: alpha-mannosidase I MNS4 [K10085]
* 104432871: protein disulfide isomerase-like 1-4 [K09580; EC 5.3.4.1]
* 104437343: protein disulfide-isomerase 5-2 [K09580; EC 5.3.4.1]
* 104450929: protein disulfide-isomerase [K09580; EC 5.3.4.1]
* 104449878: protein disulfide isomerase-like 1-6 isoform X1 [K09580; EC 5.3.4.1]
* 104426806: protein disulfide-isomerase like 2-1 [K09584; EC 5.3.4.1]
* 104424708: protein disulfide isomerase-like 2-3 isoform X1 [K09584; EC 5.3.4.1]
* 104450030: endoplasmic reticulum oxidoreductin-1 [K10950; EC 1.8.4.-]
* 104440773: endoplasmic reticulum oxidoreductin-1 [K10950; EC 1.8.4.-]
* 104436177: protein OS-9 homolog [K10088]
* 104418913: translocon-associated protein subunit alpha [K13249]
* 104419110: translocon-associated protein subunit beta isoform X2 [K13250]
* 104435278: B-cell receptor-associated protein 31 [K14009]
* 104450251: uncharacterized protein LOC104450251 [K14009]
* 104456529: B-cell receptor-associated protein 31 [K14009]
* 104445699: B-cell receptor-associated protein 31 [K14009]
* 120288368: B-cell receptor-associated protein 31-like [K14009]
* 104449902: derlin-1.2 [K13989]
* 104436269: derlin-1 [K13989]
* 104431356: derlin-1.2-like [K13989]
* 104445722: derlin-2.2 isoform X1 [K13989]
* 104414321: caldesmon [K24348]
* 104444551: plant UBX domain-containing protein 11 [K24348]
* 104453667: LOW QUALITY PROTEIN: plant UBX domain-containing protein 2 [K14011]
* 120295281: LOW QUALITY PROTEIN: plant UBX domain-containing protein 2 [K14011]
* 104435092: LOW QUALITY PROTEIN: plant UBX domain-containing protein 4 [K14012]
* 104445677: plant UBX domain-containing protein 4 [K14012]
* 104425081: cell division cycle protein 48 homolog [K13525]
* 104425078: cell division cycle protein 48 homolog [K13525]
* 104417839: cell division cycle protein 48 homolog [K13525]
* 104426715: NPL4-like protein 1 [K14015]
* 104453384: ubiquitin recognition factor in ER-associated degradation protein 1 [K14016]
* 104420006: stromal 70 kDa heat shock-related protein, chloroplastic [K03283]
* 104420897: heat shock cognate 70 kDa protein 2 [K03283]
* 104420900: heat shock cognate 70 kDa protein 2 [K03283]
* 104450645: heat shock 70 kDa protein [K03283]
* 104450646: heat shock 70 kDa protein-like [K03283]
* 104423239: heat shock 70 kDa protein [K03283]
* 104452509: stromal 70 kDa heat shock-related protein, chloroplastic [K03283]
* 104445208: LOW QUALITY PROTEIN: heat shock cognate 70 kDa protein 2 [K03283]
* 104430869: heat shock 70 kDa protein 4 [K03283]
* 120296392: stromal 70 kDa heat shock-related protein, chloroplastic-like [K03283]
* 104421160: dnaJ protein homolog [K09503]
* 104442298: dnaJ protein homolog [K09503]
* 104421364: dnaJ protein homolog [K09503]
* 104428484: LOW QUALITY PROTEIN: chaperone protein dnaJ 49 [K09518]
* 104436673: chaperone protein dnaJ 49 [K09518]
* 104448346: heat shock protein 83 [K04079]
* 104436694: heat shock cognate protein 80 [K04079]
* 104443842: heat shock protein 90-1 [K04079]
* 104450406: heat shock cognate protein 80 [K04079]
* 104424446: heat shock protein 83 [K04079]
* 104436723: hsp70 nucleotide exchange factor fes1 [K09562]
* 104433747: nucleotide exchange factor SIL1 isoform X1 [K09562]
* 104437376: small heat shock protein, chloroplastic [K13993]
* 104435307: 18.1 kDa class I heat shock protein-like [K13993]
* 104439154: 18.1 kDa class I heat shock protein-like [K13993]
* 104433086: LOW QUALITY PROTEIN: class I heat shock protein-like [K13993]
* 104432744: 17.4 kDa class I heat shock protein [K13993]
* 104437870: 17.9 kDa class II heat shock protein [K13993]
* 104436331: 17.1 kDa class II heat shock protein [K13993]
* 104422452: 18.1 kDa class I heat shock protein-like [K13993]
* 104421710: 18.1 kDa class I heat shock protein [K13993]
* 104422443: 18.1 kDa class I heat shock protein [K13993]
* 104422449: 18.1 kDa class I heat shock protein [K13993]
* 104422442: 18.1 kDa class I heat shock protein [K13993]
* 104450557: 26.5 kDa heat shock protein, mitochondrial [K13993]
* 104443693: 23.6 kDa heat shock protein, mitochondrial isoform X2 [K13993]
* 104422451: 18.1 kDa class I heat shock protein [K13993]
* 104451046: 18.1 kDa class I heat shock protein [K13993]
* 104423843: 18.1 kDa class I heat shock protein [K13993]
* 104449754: 15.7 kDa heat shock protein, peroxisomal isoform X2 [K13993]
* 104452453: 22.7 kDa class IV heat shock protein [K13993]
* 104415724: small heat shock protein, chloroplastic [K13993]
* 104450758: 22.0 kDa class IV heat shock protein [K13993]
* 104441393: 15.4 kDa class V heat shock protein [K13993]
* 104441908: 23.6 kDa heat shock protein, mitochondrial-like [K13993]
* 104441911: small heat shock protein, chloroplastic isoform X1 [K13993]
* 104422428: 18.1 kDa class I heat shock protein [K13993]
* 104422433: 18.1 kDa class I heat shock protein [K13993]
* 104422431: 18.1 kDa class I heat shock protein-like [K13993]
* 104422427: LOW QUALITY PROTEIN: 17.5 kDa class I heat shock protein [K13993]
* 104422434: 18.1 kDa class I heat shock protein [K13993]
* 104422438: 18.1 kDa class I heat shock protein [K13993]
* 104422440: 18.1 kDa class I heat shock protein [K13993]
* 104419505: 17.4 kDa class III heat shock protein [K13993]
* 104422425: 18.1 kDa class I heat shock protein [K13993]
* 104427851: class I heat shock protein [K13993]
* 104430446: 18.1 kDa class I heat shock protein [K13993]
* 104430445: 18.1 kDa class I heat shock protein-like [K13993]
* 104431598: 18.1 kDa class I heat shock protein-like [K13993]
* 104422426: 18.1 kDa class I heat shock protein [K13993]
* 104424548: small heat shock protein, chloroplastic [K13993]
* 104431659: 18.1 kDa class I heat shock protein-like [K13993]
* 120288296: 18.1 kDa class I heat shock protein-like [K13993]
* 104433088: class I heat shock protein-like [K13993]
* 120289011: 18.1 kDa class I heat shock protein-like [K13993]
* 120289203: 18.1 kDa class I heat shock protein-like [K13993]
* 120289213: 18.1 kDa class I heat shock protein-like [K13993]
* 120289214: 18.1 kDa class I heat shock protein-like [K13993]
* 120291863: 17.6 kDa class I heat shock protein 3-like [K13993]
* 120295753: 18.1 kDa class I heat shock protein-like [K13993]
* 104448238: OVARIAN TUMOR DOMAIN-containing deubiquitinating enzyme 2 [K13719; EC 3.1.2.-]
* 104420540: phospholipase A-2-activating protein [K14018]
* 104423249: ubiquitin receptor RAD23b isoform X1 [K10839]
* 104453472: ubiquitin domain-containing protein DSK2a [K04523]
* 104419027: ubiquitin domain-containing protein DSK2b [K04523]
* 104415458: peptide-N(4)-(N-acetyl-beta- glucosaminyl)asparagine amidase [K01456; EC 3.5.1.52]
* 104415459: peptide-N(4)-(N-acetyl-beta- glucosaminyl)asparagine amidase isoform X1 [K01456; EC 3.5.1.52]
* 104433110: ataxin-3 homolog [K11863; EC 3.4.22.-]
* 104427848: ataxin-3 homolog [K11863; EC 3.4.22.-]
* 120289971: ataxin-3 homolog [K11863; EC 3.4.22.-]
* 104419398: probable ubiquitin conjugation factor E4 [K10597; EC 2.3.2.27]
* 104454416: eukaryotic translation initiation factor 2 subunit alpha homolog [K03237]
* 120296384: LOW QUALITY PROTEIN: eukaryotic translation initiation factor 2 subunit alpha homolog [K03237]
* 104438271: subtilisin-like protease SBT6.1 isoform X1 [K08653; EC 3.4.21.112]
* 104445846: membrane-bound transcription factor site-2 protease homolog [K07765; EC 3.4.24.85]
* 104422845: serine/threonine-protein kinase/endoribonuclease IRE1a isoform X1 [K08852; EC 2.7.11.1, 3.1.26.-]
* 104422847: serine/threonine-protein kinase/endoribonuclease IRE1b isoform X3 [K08852; EC 2.7.11.1, 3.1.26.-]
* 104422848: serine/threonine-protein kinase/endoribonuclease IRE1b [K08852; EC 2.7.11.1, 3.1.26.-]
* 104422851: serine/threonine-protein kinase/endoribonuclease IRE1a isoform X2 [K08852; EC 2.7.11.1, 3.1.26.-]
* 104422870: serine/threonine-protein kinase/endoribonuclease IRE1a [K08852; EC 2.7.11.1, 3.1.26.-]
* 104437176: serine/threonine-protein kinase/endoribonuclease IRE1a isoform X1 [K08852; EC 2.7.11.1, 3.1.26.-]
* 104424005: serine/threonine-protein kinase/endoribonuclease IRE1a isoform X2 [K08852; EC 2.7.11.1, 3.1.26.-]
* 108958537: serine/threonine-protein kinase/endoribonuclease IRE1a-like isoform X1 [K08852; EC 2.7.11.1, 3.1.26.-]
* 108958178: serine/threonine-protein kinase/endoribonuclease IRE1a-like [K08852; EC 2.7.11.1, 3.1.26.-]
* 120291819: inactive serine/threonine-protein kinase/endoribonuclease IRE1-like [K08852; EC 2.7.11.1, 3.1.26.-]
* 104418710: LOW QUALITY PROTEIN: probable E3 ubiquitin ligase SUD1 [K10661; EC 2.3.2.27]
* 104450726: ubiquitin-conjugating enzyme E2 32 [K10578; EC 2.3.2.23]
* 104422891: ubiquitin-conjugating enzyme E2 34 [K04554; EC 2.3.2.23]
* 104420906: ubiquitin-conjugating enzyme E2 14 isoform X1 [K10575; EC 2.3.2.23]
* 120285857: ubiquitin-conjugating enzyme E2 14 [K10575; EC 2.3.2.23]
* 104424282: ERAD-associated E3 ubiquitin-protein ligase HRD1B isoform X1 [K10601; EC 2.3.2.27]
* 104440652: E3 ubiquitin-protein ligase RMA1H1 [K10666; EC 2.3.2.27]
* 104445287: E3 ubiquitin-protein ligase RMA1H1 [K10666; EC 2.3.2.27]
* 104445979: uncharacterized ATP-dependent helicase IRC20 [K10666; EC 2.3.2.27]
* 104441016: E3 ubiquitin-protein ligase RMA1H1 [K10666; EC 2.3.2.27]
* 104416415: E3 ubiquitin ligase rnf-5 [K10666; EC 2.3.2.27]
* 104419774: E3 ubiquitin-protein ligase RNF185 [K10666; EC 2.3.2.27]
* 104422250: LOW QUALITY PROTEIN: ERAD-associated E3 ubiquitin-protein ligase component HRD3A [K14026]
* 104423517: ERAD-associated E3 ubiquitin-protein ligase component HRD3A [K14026]
* 104424344: E3 ubiquitin protein ligase RIN2 [K10636; EC 2.3.2.36]
* 104425689: E3 ubiquitin-protein ligase CHIP isoform X2 [K09561; EC 2.3.2.27]
* 104453430: ubiquitin-conjugating enzyme E2 5B [K06689; EC 2.3.2.23]
* 104419641: ubiquitin-conjugating enzyme E2 28 [K06689; EC 2.3.2.23]
* 104450384: ubiquitin-conjugating enzyme E2-17 kDa [K06689; EC 2.3.2.23]
* 104442151: LOW QUALITY PROTEIN: ubiquitin-conjugating enzyme E2-17 kDa [K06689; EC 2.3.2.23]
* 104445784: ubiquitin-conjugating enzyme E2 11 [K06689; EC 2.3.2.23]
* 104443966: ubiquitin-conjugating enzyme E2 28 [K06689; EC 2.3.2.23]
* 104424465: ubiquitin-conjugating enzyme E2 10 [K06689; EC 2.3.2.23]
* 104441683: ubiquitin-conjugating enzyme E2 10 [K06689; EC 2.3.2.23]
* 104437993: RING-box protein 1a [K03868; EC 2.3.2.32]
* 104436408: RING-box protein 1a [K03868; EC 2.3.2.32]
* 104439002: RING-box protein 1a-like [K03868; EC 2.3.2.32]
* 104415121: cullin-1 [K03347]
* 104425941: LOW QUALITY PROTEIN: cullin-1 [K03347]
* 104425962: cullin-1 isoform X1 [K03347]
* 104426047: cullin-1 isoform X1 [K03347]
* 104434733: cullin-1 isoform X1 [K03347]
* 104426051: cullin-1 isoform X2 [K03347]
* 104415119: LOW QUALITY PROTEIN: cullin-1 [K03347]
* 104448856: SKP1-like protein 1B [K03094]
* 104422792: SKP1-like protein 1B [K03094]
* 104422794: SKP1-like protein 1B [K03094]
* 104444261: SKP1-like protein 1B [K03094]
* 104418954: SKP1-like protein 11 [K03094]
* 104418953: SKP1-like protein 1A [K03094]
* 104418952: SKP1-like protein 1A [K03094]
* 104418955: SKP1-like protein 1A [K03094]
* 104418956: SKP1-like protein 1A [K03094]
* 104420786: SKP1-like protein 1B [K03094]
* 104419631: SKP1-like protein 1B isoform X1 [K03094]
* 104419632: SKP1-like protein 1B [K03094]
* 104419633: SKP1-like protein 1B [K03094]
* 120291307: SKP1-like protein 1A [K03094]

Compounds on the reference map, across all species
Calcium cation; (Glc)3 (GlcNAc)2 (Man)9 (Asn)1; (Glc)1 (GlcNAc)2 (Man)9 (Asn)1; (GlcNAc)2 (Man)9 (Asn)1; (GlcNAc)2 (Man)5 (Asn)1; (GlcNAc)2 (Man)8 (Asn)1

Related pathways
* N-Glycan biosynthesis; Proteasome; Protein export
